Organism: Homo sapiens

Predicted complexes listed under this subunit:
- SH3GL1, [this subunit], SH3GL3 [hu.MAP2]
- FRG1, SH3GL1, [this subunit], SH3GL3 [hu.MAP]
- B1AHC3, ARHGAP8, SH3GL1, [this subunit], SH3GL3 [hu.MAP3]

Subunit: SH3GL2